One subsystem of EMBL GEMs Kordiimonas lacus S3 22, a genome-scale metabolic model of Kordiimonas lacus S3 22: 22 reactions and 19 genes.
The model file names no subsystems; reactions are grouped by the subsystem or pathway that their identifiers have in BiGG, VMH, KEGG or MetaCyc, so a group may be only a fragment of its pathway.

reaction | equation | compartment | EC | gene rule | PMID
3-hydroxyisobutyryl-CoA hydrolase | H2O + (S)-3-Hydroxyisobutyryl-CoA → CoA + H+ + 3-Hydroxy-2-methylpropanoate | cytosol | 3.1.2.4 | - | -
3-hydroxyisobutyrate dehydrogenase | NAD+ + 3-Hydroxy-2-methylpropanoate → H+ + NADH + (S)-Methylmalonate semialdehyde | cytosol | 1.1.1.35 | WP_068303506.1 or WP_068306954.1 | -
Acyl CoA dehydrogenase  isobutyryl CoA | O2 + 2 Isobutyryl-CoA → 2 H2O + 2 2-Methylprop-2-enoyl-CoA | cytosol | 1.3.99.2 | WP_068305368.1 | -
Dihydroxy-acid dehydratase (2,3-dihydroxy-3-methylbutanoate) | (R)-2,3-Dihydroxy-3-methylbutanoate → 3-Methyl-2-oxobutanoate + H2O | cytosol | 4.2.1.9 | WP_068305570.1 | -
2-isopropylmalate synthase | 3-Methyl-2-oxobutanoate + Acetyl-CoA + H2O → 3-Carboxy-3-hydroxy-4-methylpentanoate + CoA + H+ | cytosol | 2.3.3.13 | WP_068307170.1 | -
2-isopropylmalate hydratase | 2-Isopropylmaleate + H2O ⇌ 3-Carboxy-3-hydroxy-4-methylpentanoate | cytosol | 4.2.1.33 | WP_068304393.1 or (WP_068304391.1 and WP_068304393.1) | -
Valine dehydrogenase | H2O + NAD+ + L-Valine ⇌ 3-Methyl-2-oxobutanoate + H+ + NADH + Ammonium | cytosol | 1.4.1.23, 1.4.1.9 | WP_068306730.1 | -
Valine transaminase | 2-Oxoglutarate + L-Valine ⇌ 3-Methyl-2-oxobutanoate + L-Glutamate | cytosol | 2.6.1.6 | WP_068305111.1 or WP_068308510.1 | -
Valine-pyruvate aminotransferase | 3-Methyl-2-oxobutanoate + L-Alanine → Pyruvate + L-Valine | cytosol | 2.6.1.66 | WP_068307140.1 | -
2-aceto-2-hydroxybutanoate synthase | 2-Oxobutanoate + H+ + Pyruvate → (S)-2-Aceto-2-hydroxybutanoate + CO2 | cytosol | 2.2.1.6 | WP_068307180.1 and WP_068307803.1 | -
Ketol-acid reductoisomerase (2-Acetolactate) | (S)-2-Aceto-2-hydroxybutanoate + H+ + NADPH ⇌ (R)-2,3-Dihydroxy-3-methylpentanoate + NADP+ | cytosol | 1.1.1.86 | WP_068307178.1 | -
Dihydroxy-acid dehydratase (2,3-dihydroxy-3-methylpentanoate) | (R)-2,3-Dihydroxy-3-methylpentanoate → (S)-3-Methyl-2-oxopentanoate + H2O | cytosol | 4.2.1.9 | WP_068305570.1 | -
Isoleucine transaminase | 2-Oxoglutarate + L-Isoleucine ⇌ (S)-3-Methyl-2-oxopentanoate + L-Glutamate | cytosol | 2.6.1.42 | WP_068305111.1 | -
Leucine transaminase | 2-Oxoglutarate + L-Leucine ⇌ 4-Methyl-2-oxopentanoate + L-Glutamate | cytosol | 2.6.1.67 | WP_068308510.1 | -
Leucine transaminase (irreversible) | 4-Methyl-2-oxopentanoate + L-Glutamate → 2-Oxoglutarate + L-Leucine | cytosol | 2.6.1.67 | WP_068303937.1 or WP_068305111.1 | -
L leucine dehydrogenase | H2O + L-Leucine + NAD+ ⇌ 4-Methyl-2-oxopentanoate + H+ + NADH + Ammonium | cytosol | 1.4.1.9 | WP_068306730.1 | -
Acetolactate synthase | H+ + 2 Pyruvate → (S)-2-Acetolactate + CO2 | cytosol | 2.2.1.6 | WP_068304284.1 or (WP_068307180.1 and WP_068307803.1) | -
Ketol-acid reductoisomerase (2,3-dihydroxy-3-methylbutanoate) | (R)-2,3-Dihydroxy-3-methylbutanoate + NADP+ ⇌ (S)-2-Acetolactate + H+ + NADPH | cytosol | 1.1.1.86 | WP_068307178.1 | -
3-isopropylmalate dehydrogenase | 3-Carboxy-2-hydroxy-4-methylpentanoate + NAD+ → 3-Carboxy-4-methyl-2-oxopentanoate + H+ + NADH | cytosol | 1.1.1.85 | WP_068304389.1 | -
2-Oxo-4-methyl-3-carboxypentanoate decarboxylation | 3-Carboxy-4-methyl-2-oxopentanoate + H+ → 4-Methyl-2-oxopentanoate + CO2 | cytosol | 1.1.1.85 | none (spontaneous) | -
3-isopropylmalate dehydratase | 3-Carboxy-2-hydroxy-4-methylpentanoate ⇌ 2-Isopropylmaleate + H2O | cytosol | 4.2.1.33 | WP_068304393.1 or (WP_068304391.1 and WP_068304393.1) | -
L-threonine deaminase | L-Threonine → 2-Oxobutanoate + Ammonium | cytosol | 4.3.1.19 | WP_068305683.1 or WP_068306693.1 | -

Genes: WP_068307180.1, WP_068307803.1, WP_068304284.1, WP_068305368.1, WP_068305570.1, WP_068303506.1, WP_068306954.1, WP_068305111.1, WP_068304389.1, WP_068304393.1, WP_068304391.1, WP_068307170.1, WP_068307178.1, WP_068308510.1, WP_068303937.1, WP_068306730.1, WP_068305683.1, WP_068306693.1, WP_068307140.1

Subsystem: Valine, leucine, and isoleucine metabolism